AMP biosynthesis via de novo pathway in Dichelobacter nodosus VCS1703A

Class: Purine metabolism. Proteins placed by automatic annotation (unreviewed entries).

Sub-pathway: AMP from IMP
Step 2 of 2: adenylosuccinate lyase (EC 4.3.2.2). Genes: purB (DNO_0667, A5EV77)
  N(6)-(1,2-dicarboxyethyl)-AMP = fumarate + AMP [RHEA:16853]
  (2S)-2-[5-amino-1-(5-phospho-beta-D-ribosyl)imidazole-4-carboxamido]succinate = 5-amino-1-(5-phospho-beta-D-ribosyl)imidazole-4-carboxamide + fumarate [RHEA:23920]
